One subsystem of Corynebacterium-Pseudopelargi (paromita98/RECONSTRUCTION-OF-GENOME-SCALE-METABOLIC-MODEL), a genome-scale metabolic model of Corynebacterium pseudopelargi: 10 reactions and 2 genes.

reaction | equation | compartment | EC | gene rule | PMID
3-Hydroxypropionyl-CoA hydro-lyase | 3-Hydroxypropanoyl-CoA ⇌ H2O + Acrylyl-CoA | cytosol | 4.2.1.116 | - | -
rxn02260 | H2O + 3-Hydroxypropanoyl-CoA → 2 H+ + CoA + Hydracrylic acid | cytosol | 3.1.2.4 | NZ_CP033898_1_1617626_1616610 | -
3-hydroxypropanoate:NAD+ oxidoreductase | NAD + Hydracrylic acid ⇌ H+ + NADH + 3-Oxopropanoate | cytosol | 1.1.1.59 | NZ_CP033898_1_152448_154079 | -
3-Oxopropanoate:NAD+ oxidoreductase (decarboxylating, CoA-acetylating) | NAD + CoA + 3-Oxopropanoate → CO2 + NADH + Acetyl-CoA | cytosol | 1.2.1.18 | - | -
3-Oxopropanoate:NADP+ oxidoreductase (decarboxylating, CoA-acetylating) | NADP + CoA + 3-Oxopropanoate → CO2 + NADPH + Acetyl-CoA | cytosol | 1.2.1.18 | - | -
3-oxopropanoate:NADP+ oxidoreductase (CoA-malonylating) | NADP + CoA + 3-Oxopropanoate ⇌ H+ + NADPH + Malonyl-CoA | cytosol | 1.2.1.18 | - | -
rxn02261 | H2O + 3-Hydroxypropanoyl-CoA → 2 H+ + CoA + Hydracrylic acid | cytosol | 3.1.2.4 | NZ_CP033898_1_1617626_1616610 | -
3-Hydroxy-2-methylpropanoyl-CoA hydrolase | H2O + 3-Hydroxyisobutyryl-CoA → 2 H+ + CoA + 3-Hydroxyisobutyrate | cytosol | 3.1.2.4 | NZ_CP033898_1_1617626_1616610 | -
(S)-3-Hydroxyisobutyryl-CoA hydrolase | H2O + (S)-3-Hydroxyisobutyryl-CoA → H+ + CoA + 3-Hydroxyisobutyrate | cytosol | 3.1.2.4 | NZ_CP033898_1_1617626_1616610 | -
3-Hydroxy-2-methylpropanoyl-CoA hydrolase | H2O + 3-Hydroxyisobutyryl-CoA → 2 H+ + CoA + (2R)-3-hydroxy-2-methylpropanoate | cytosol | 3.1.2.4 | NZ_CP033898_1_1617626_1616610 | -

Genes: NZ_CP033898_1_152448_154079, NZ_CP033898_1_1617626_1616610

Subsystem: acrylate degradation